Organism: Rattus norvegicus (translated from human by orthology)

Regulation collected from pathway and interaction resources:
1. Signalling regulators without a cited paper, each activates [this gene product]: Prkaca [KEGG]
2. Twist1 induces transcription of [this gene product] [ExTRI, GEREDB, NTNU.Curated; PMID 12210745, 18353304, 20804746]
3. Cdx1 induces transcription of [this gene product] [TRRUST, DoRothEA confidence D; PMID 22215184]
4. Foxp3 regulates transcription of [this gene product] [HTRIdb; PMID 20554955]
5. Hand2 (Heart- and neural crest derivatives-expressed protein 2) induces transcription of [this gene product] [GOA; PMID 24161931]
6. Twist2 (Twist-related protein 2) induces transcription of [this gene product] [ExTRI, TRRUST, DoRothEA confidence D; PMID 21801849]
7. Yy1 represses transcription of [this gene product] [ENCODE-distal, ExTRI, NTNU.Curated, SIGNOR, TRRUST, DoRothEA confidence D; PMID 21839814]
8. Binding partners, no direction known: A6JN28 [KEGG]

Target: Postn
Identifier: A0A8I6AHK0